Gut microbiome atlas model msp_0797: Phenylalanine metabolism
Organism: unclassified Ruminococcus (metagenomic species pangenome msp_0797)
4 reactions.
The model file names no subsystems; reactions are grouped by the subsystem or pathway that their identifiers have in BiGG, VMH, KEGG or MetaCyc, so a group may be only a fragment of its pathway.

1. acetaldehyde:NAD+ oxidoreductase (CoA-acetylating), EC 1.2.1.10
   NAD + CoA + Acetaldehyde => NADH + Acetyl-CoA + H+  (cytosol)

2. L-Phenylalanine:2-oxoglutarate aminotransferase, EC 2.6.1.1, 2.6.1.1, 2.6.1.9, 2.6.1.5, 2.6.1.57, 2.6.1.58, 2.6.1.9
   2-Oxoglutarate + L-Phenylalanine <=> L-Glutamate + Phenylpyruvate  (cytosol)

3. Phenylglyoxylate:NAD+ oxidoreductase, EC 1.2.1.58
   NAD + CoA + Benzoylformate => NADH + CO2 + Benzoyl-CoA  (cytosol)

4. Phenylacetate:CoA ligase, EC 6.2.1.30
   ATP + CoA + PACT => PPi + AMP + Phenylacetyl-CoA  (cytosol)